Glycerophospholipid metabolism in Vibrio cincinnatiensis DSM 19608

Class: Membrane lipid metabolism. Proteins placed by automatic annotation (unreviewed entries).

Member: glycerol-3-phosphate dehydrogenase [NAD(P)(+)] (EC 1.1.1.94); glycerol-3-phosphate dehydrogenase (NAD(+)) (EC 1.1.1.8). Genes: gpsA (SAMN02745782_02378, A0A1T4QZA8)
  sn-glycerol 3-phosphate + NAD(+) = dihydroxyacetone phosphate + NADH + H(+) [RHEA:11092]
  sn-glycerol 3-phosphate + NADP(+) = dihydroxyacetone phosphate + NADPH + H(+) [RHEA:11096]
